Alternate Carbon Metabolism in Legionella birminghamensis CDC 1407 AL 14
Subsystem of EMBL GEMs Legionella birminghamensis CDC 1407 AL 14, a genome-scale metabolic model of Legionella birminghamensis CDC 1407 AL 14. It holds 45 reactions and 40 genes.
The model file names no subsystems; reactions are grouped by the subsystem or pathway that their identifiers have in BiGG, VMH, KEGG or MetaCyc, so a group may be only a fragment of its pathway.

1. Arabinose-5-phosphate isomerase, EC 5.3.1.13
   D-Ribulose 5-phosphate <=> D-Arabinose 5-phosphate  (cytosol)
   Genes: WP_058525007.1

2. N-acetylmuramate 6-phosphate hydrolase, EC 4.2.1.126
   N-acetylmuramate 6-phosphate + H2O => N-Acetyl-D-glucosamine 6-phosphate + D-Lactate  (cytosol)

3. Aldehyde dehydrogenase (butanal, NAD)
   Butanal + H2O + NAD+ => Butyrate (n-C4:0) + 2 H+ + NADH  (cytosol)
   Genes: WP_058524108.1

4. Butyraldehyde:ferredoxin oxidoreductase
   Butanal + H2O + Ferredoxin (oxidized form 4:2) <=> Butyrate (n-C4:0) + 3 H+ + Ferredoxin (reduced form 4:2)  (cytosol)

5. 3-methyl-2-oxopentanoate dehydrogenase (ferredoxin)
   (S)-3-Methyl-2-oxopentanoate + CoA + Ferredoxin (oxidized form 4:2) <=> CO2 + H+ + 2-Methylbutanoyl-CoA + Ferredoxin (reduced form 4:2)  (cytosol)

6. Allantoate amidohydrolase, EC 3.5.3.9
   Allantoate + 2 H+ + 2 H2O => CO2 + 2 Ammonium + (-)-Ureidoglycolate  (cytosol)

7. L-fucose isomerase, EC 5.3.1.3
   D Arabinose <=> D-Ribulose  (cytosol)
   Genes: WP_058524758.1

8. 3,5-cyclic-nucleotide phosphodiesterase
   H2O + Cyclic diguanosine monophosphate => H+ + 5-Phosphoguanylyl(3->5)guanosine  (cytosol)
   Genes: WP_058522659.1 or WP_058522836.1 or WP_058522853.1 or WP_058522859.1 or WP_058523887.1 or WP_058524136.1 or WP_058524687.1 or WP_083503200.1

9. Fatty acid oxidation (Butanoyl-CoA )
   Butanoyl-CoA + FAD + H2O + NAD+ => Acetoacetyl-CoA + FADH2 + H+ + NADH  (cytosol)
   Genes: WP_058524148.1 and WP_058524198.1

10. Glycerol-2-phosphate phosphatase, EC 3.1.3.19
   Glycerol 2-phosphate + H2O => Glycerol + Phosphate  (cytosol)
   Genes: WP_058524014.1

11. Glycerol kinase, EC 2.7.1.30
   ATP + Glycerol => ADP + Glycerol 3-phosphate + H+  (cytosol)
   Genes: WP_058524483.1

12. Glycerol-3-phosphate dehydrogenase (NADP), EC 1.1.1.94
   Glycerol 3-phosphate + NADP+ <=> Dihydroxyacetone phosphate + H+ + NADPH  (cytosol)
   Genes: WP_058523005.1

13. Galactokinase, EC 2.7.1.6
   ATP + D-Galactose <=> ADP + Alpha-D-Galactose 1-phosphate + H+  (cytosol)

14. UDPglucose--hexose-1-phosphate uridylyltransferase, EC 2.7.7.12
   Alpha-D-Galactose 1-phosphate + UDPglucose <=> D-Glucose 1-phosphate + UDPgalactose  (cytosol)

15. Phosphoglucomutase, EC 5.4.2.5
   D-Glucose 1-phosphate <=> D-Glucose 6-phosphate  (cytosol)
   Genes: WP_058523151.1

16. UDPglucose 4-epimerase, EC 5.1.3.2
   UDPglucose <=> UDPgalactose  (cytosol)
   Genes: WP_058524538.1 or WP_058524994.1

17. Ketoinositol reductase
   Myo-Inositol + NADP+ <=> H+ + NADPH + 2-Inosose  (cytosol)
   Genes: WP_058524450.1

18. Lactaldehyde dehydrogenase, EC 1.2.1.22
   H2O + L-Lactaldehyde + NAD+ => 2 H+ + L-Lactate + NADH  (cytosol)
   Genes: WP_058524108.1

19. Maltooligosyltrehalose synthase (maltohexaose)
   Maltohexaose => Maltotetraosyltrehalose  (cytosol)
   Genes: WP_058524921.1

20. Maltooligosyltrehalose trehalohydrolase (maltotetraosyltrehalose)
   H2O + Maltotetraosyltrehalose => Maltotetraose + Trehalose  (cytosol)
   Genes: WP_058524919.1

21. Maltooligosyltrehalose synthase (maltotetraose)
   Maltotetraose => Maltosyltrehalose  (cytosol)
   Genes: WP_058524921.1

22. Maltooligosyltrehalose trehalohydrolase (maltosyltrehalose)
   H2O + Maltosyltrehalose => Maltose + Trehalose  (cytosol)
   Genes: WP_058524919.1

23. Maltose trehalose isomerase, EC 5.4.99.16
   Trehalose <=> Maltose  (cytosol)
   Genes: WP_058524918.1

24. Maltooligosyltrehalose synthase (maltoheptaose)
   Maltoheptaose => Maltopentaosyltrehalose  (cytosol)
   Genes: WP_058524921.1

25. Maltooligosyltrehalose trehalohydrolase (maltopentaosyltrehalose)
   H2O + Maltopentaosyltrehalose => Maltopentaose + Trehalose  (cytosol)
   Genes: WP_058524919.1

26. Maltooligosyltrehalose synthase (maltopentaose)
   Maltopentaose => Maltotriosyltrehalose  (cytosol)
   Genes: WP_058524921.1

27. Maltooligosyltrehalose trehalohydrolase (maltotriosyltrehalose)
   H2O + Maltotriosyltrehalose => Maltotriose + Trehalose  (cytosol)
   Genes: WP_058524919.1

28. Maltodextrin glucosidase (maltotriose), EC 3.2.1.20
   H2O + Maltotriose => D-Glucose + Maltose  (cytosol)

29. Phosphoglycolate phosphatase, EC 3.1.3.18
   2-Phosphoglycolate + H2O => Glycolate + Phosphate  (cytosol)
   Genes: WP_058523001.1 or WP_058523151.1 or WP_058524398.1

30. Glycolate oxidase
   2-Demethylmenaquinone 8 + Glycolate => 2-Demethylmenaquinol 8 + Glyoxylate  (cytosol)

31. Phosphomannomutase, EC 5.4.2.8
   D-Mannose 1-phosphate <=> D-Mannose 6-phosphate  (cytosol)
   Genes: WP_058524302.1 or WP_058525075.1

32. Mannose-6-phosphate isomerase, EC 5.3.1.8
   D-Mannose 6-phosphate <=> D-Fructose 6-phosphate  (cytosol)

33. Phosphopentomutase, EC 5.4.2, 5.4.2.2, 5.4.2.7
   Alpha-D-Ribose 1-phosphate <=> Alpha-D-Ribose 5-phosphate  (cytosol)
   Genes: WP_058523137.1

34. Phosphopentomutase 2 (deoxyribose), EC 5.4.2.7
   2-Deoxy-D-ribose 1-phosphate <=> 2-Deoxy-D-ribose 5-phosphate  (cytosol)
   Genes: WP_058523137.1

35. Deoxyribose-phosphate aldolase, EC 4.1.2.4
   2-Deoxy-D-ribose 5-phosphate => Acetaldehyde + Glyceraldehyde 3-phosphate  (cytosol)
   Genes: WP_058524043.1

36. Aldehyde dehydrogenase (acetaldehyde, NAD), EC 1.2.1.5
   Acetaldehyde + H2O + NAD+ => Acetate + 2 H+ + NADH  (cytosol)
   Genes: WP_058522731.1 or WP_058524108.1

37. Trehalose-6-phosphate hydrolase, EC 3.2.1.93
   H2O + Alpha,alpha'-Trehalose 6-phosphate => D-Glucose 6-phosphate + D-Glucose  (cytosol)
   Genes: WP_058524917.1

38. Acetate-CoA ligase (ADP-forming), EC 6.2.1.13
   ATP + CoA + Propionate (n-C3:0) => ADP + Phosphate + Propanoyl-CoA  (cytosol)
   Genes: WP_058522585.1

39. 2-methylcitrate synthase, EC 2.3.3.5
   H2O + Oxaloacetate + Propanoyl-CoA => 2-Methylcitrate + CoA + H+  (cytosol)
   Genes: WP_058522936.1

40. 2-methylcitrate dehydratase, EC 4.2.1.79
   2-Methylcitrate => Cis-2-Methylaconitate + H2O  (cytosol)
   Genes: WP_058522937.1

41. 2-methylisocitrate dehydratase, EC 4.2.1.99
   Cis-2-Methylaconitate + H2O <=> Methylisocitrate  (cytosol)
   Genes: WP_058524021.1

42. Methylisocitrate lyase, EC 4.1.3.30
   Methylisocitrate <=> Pyruvate + Succinate  (cytosol)
   Genes: WP_058522935.1

43. Propanoyl-CoA: succinate CoA-transferase, EC 2.8.3.1
   Propanoyl-CoA + Succinate => Propionate (n-C3:0) + Succinyl-CoA  (cytosol)
   Genes: WP_058523169.1

44. Propionate kinase, EC 2.7.2.15
   ADP + Propanoyl phosphate <=> ATP + Propionate (n-C3:0)  (cytosol)
   Genes: WP_058522881.1 or WP_058522932.1

45. Phosphate acetyltransferase, EC 2.3.1.8
   Phosphate + Propanoyl-CoA => CoA + Propanoyl phosphate  (cytosol)
   Genes: WP_058522933.1

Genes: WP_058525007.1, WP_058522585.1, WP_058522731.1, WP_058524108.1, WP_058524758.1, WP_058522659.1, WP_058522836.1, WP_058522853.1, WP_058522859.1, WP_058523887.1, WP_058524136.1, WP_058524687.1, WP_083503200.1, WP_058524043.1, WP_058524148.1, WP_058524198.1, WP_058524014.1, WP_058523005.1, WP_058524483.1, WP_058524450.1, WP_058522937.1, WP_058522935.1, WP_058522936.1, WP_058524021.1, WP_058524919.1, WP_058524921.1, WP_058524918.1, WP_058523001.1, WP_058523151.1, WP_058524398.1, WP_058524302.1, WP_058525075.1, WP_058522881.1, WP_058522932.1, WP_058523169.1, WP_058523137.1, WP_058522933.1, WP_058524917.1, WP_058524538.1, WP_058524994.1